UMP biosynthesis via de novo pathway in Chitinophaga eiseniae

Class: Pyrimidine metabolism. Proteins placed by automatic annotation (unreviewed entries).

Sub-pathway: (S)-dihydroorotate from bicarbonate
Step 1 of 3: carbamoyl-phosphate synthase (glutamine-hydrolyzing) (EC 6.3.5.5); glutaminase (EC 3.5.1.2). Genes: carA (SAMN04488128_101294, A0A1T4KTP4), carA (HGH91_24500, A0A847SF29)
  hydrogencarbonate + L-glutamine + 2 ATP + H2O = carbamoyl phosphate + L-glutamate + 2 ADP + phosphate + 2 H(+) [RHEA:18633]
  L-glutamine + H2O = L-glutamate + NH4(+) [RHEA:15889]
Step 2 of 3: aspartate carbamoyltransferase (EC 2.1.3.2). Genes: pyrB (SAMN04488128_10692, A0A1T4TRK1), pyrB (HGH91_03095, A0A847SF53)
  carbamoyl phosphate + L-aspartate = N-carbamoyl-L-aspartate + phosphate + H(+) [RHEA:20013]

Sub-pathway: orotate from (S)-dihydroorotate (quinone route)
Step 1 of 1: dihydroorotate dehydrogenase (quinone) (EC 1.3.5.2). Genes: pyrD (SAMN04488128_102461, A0A1T4QMT2), pyrD (HGH91_13390, A0A847SKI5)
  (S)-dihydroorotate + a quinone = orotate + a quinol [RHEA:30187]

Sub-pathway: UMP from orotate
Step 1 of 2: orotate phosphoribosyltransferase (EC 2.4.2.10). Genes: pyrE (SAMN04488128_1011274, A0A1T4MUG7), pyrE (HGH91_21790, A0A847SM74)
  orotidine 5'-phosphate + diphosphate = orotate + 5-phospho-alpha-D-ribose 1-diphosphate [RHEA:10380]
Step 2 of 2: orotidine-5'-phosphate decarboxylase (EC 4.1.1.23). Genes: SAMN04488128_101702 (A0A1T4LL70), pyrF (HGH91_23605, A0A847SWS8)
  orotidine 5'-phosphate + H(+) = UMP + CO2 [RHEA:11596]
